One subsystem of AGORA2 Proteiniphilum acetatigenes DSM 18083, a genome-scale metabolic model of Proteiniphilum acetatigenes DSM 18083, version 2.01: 23 reactions and 23 genes.
Reactions are grouped by the subsystem they have in other AGORA2 strains.

- chorismate + L-glutamine → 4-amino-4-deoxychorismate + L-glutamate in the cytoplasm. 4-amino-4-deoxychorismate synthase (EC 2.6.1.85), encoded by F597_RS0109185 or F597_RS0109185 or F597_RS0118075. MetaNetX MNXR30623.
- 4-amino-4-deoxychorismate → 4-Aminobenzoate + H+ + Pyruvate in the cytoplasm. 4-aminobenzoate synthase (EC 4.1.3.38), encoded by F597_RS0118070. MetaNetX MNXR467.
- 2-Amino-4-hydroxy-6-hydroxymethyl-7,8-dihydropteridine + 4-Aminobenzoate → Dihydropteroate + H2O in the cytoplasm. dihydropteroate synthase (EC 2.5.1.15), encoded by F597_RS0113060. MetaNetX MNXR1587.
- ATP + Dihydropteroate + L-glutamate → ADP + 7,8-Dihydrofolate + H+ + phosphate in the cytoplasm. dihydrofolate synthase (EC 6.3.2.12), encoded by F597_RS0108245 and F597_RS0108245. MetaNetX MNXR32670.
- 7,8-Dihydrofolate + NADP+ ⇌ Folate + NADPH in the cytoplasm. dihydrofolate reductase (EC 1.5.1.3), encoded by F597_RS0108205 or F597_RS0113820 or F597_RS0105470. MetaNetX MNXR2269.
- 7,8-Dihydrofolate + H+ + NADPH ⇌ NADP+ + 5,6,7,8-Tetrahydrofolate in the cytoplasm. Dihydrofolate Reductase (EC 1.5.1.3), encoded by F597_RS0105470 or F597_RS0113820 or F597_RS0108205. Rhea 15012; KEGG R00939; MetaNetX MNXR97401.
- ATP + L-glutamate + 5,6,7,8-Tetrahydrofolate → ADP + H+ + phosphate + Tetrahydrofolyl-[Glu](2) in the cytoplasm. TetrahydrofolateL-glutamate gamma-ligase (ADP-forming) (EC 6.3.2.17), encoded by F597_RS0108245 and F597_RS0108245. MetaNetX MNXR82872.
- ATP + Formate + 5,6,7,8-Tetrahydrofolate → 10-Formyltetrahydrofolate + ADP + phosphate in the cytoplasm. Formate-Tetrahydrofolate Ligase (EC 6.3.2.17), encoded by F597_RS0110840. MetaNetX MNXR2319.
- 10-Formyltetrahydrofolate + ATP + 4 L-glutamate → 10-formyltetrahydrofolate-[Glu](5) + ADP + 3 H2O + H+ + phosphate in the cytoplasm. Folylpolyglutamate Synthetase (10Fthf) (EC 6.3.2.17), encoded by F597_RS0108245 and F597_RS0108245. MetaNetX MNXR81305.
- H2O + 5,10-Methenyltetrahydrofolate ⇌ 10-Formyltetrahydrofolate + H+ in the cytoplasm. Methenyltetrahydrofolate Cyclohydrolase (EC 3.5.4.9), encoded by F597_RS0110840 or (F597_RS0100465 and F597_RS0100465). Rhea 23703; KEGG R01655; MetaNetX MNXR101748.
- 5-Formiminotetrahydrofolate + L-glutamate ⇌ N-Formimidoyl-L-glutamate + H+ + 5,6,7,8-Tetrahydrofolate in the cytoplasm. Glutamate formiminotransferase (EC 2.1.2.5) @ Glutamate formyltransferase, encoded by F597_RS0116005. MetaNetX MNXR32839.
- 2-Amino-4-hydroxy-6-hydroxymethyl-7,8-dihydropteridine diphosphate + 4-Aminobenzoate → Dihydropteroate + Diphosphate in the cytoplasm. dihydropteroate synthase (EC 2.5.1.15), encoded by F597_RS0113060. MetaNetX MNXR69004.
- 7,8-dihydroneopterin 3-triphosphate(4-) + 3 H2O → Dihydroneopterin + 2 H+ + 3 phosphate in the cytoplasm. alkaline phosphatase (Dihydroneopterin) (EC 3.1.3.1), encoded by F597_RS0116310 or F597_RS20600 or F597_RS0108890 or F597_RS0102615 or F597_RS0112930. MetaNetX MNXR603.
- Dihydroneopterin → 2-Amino-4-hydroxy-6-hydroxymethyl-7,8-dihydropteridine + glycolaldehyde in the cytoplasm. dihydroneopterin aldolase (EC 4.1.2.25), encoded by F597_RS0105690. MetaNetX MNXR1567.
- 2-Amino-4-hydroxy-6-hydroxymethyl-7,8-dihydropteridine + ATP → 2-Amino-4-hydroxy-6-hydroxymethyl-7,8-dihydropteridine diphosphate + AMP + H+ in the cytoplasm. 2-amino-4-hydroxy-6-hydroxymethyldihydropteridine diphosphokinase (EC 2.7.6.3), encoded by F597_RS20360 or F597_RS0115230. MetaNetX MNXR55638.
- meso-2,6-Diaminoheptanedioate + H2O + NADP+ ⇌ H+ + L-2-Amino-6-oxopimelate + NADPH + Ammonium in the cytoplasm. Meso-diaminopimelate D-dehydrogenase (EC 1.4.1.16), encoded by F597_RS0113670. MetaNetX MNXR93769.
- 5-Formiminotetrahydrofolate + 2 H+ ⇌ 5,10-Methenyltetrahydrofolate + Ammonium in the cytoplasm. Formiminotetrahydrofolate Cyclodeaminase (Ec 4.3.1.4) (EC 3.2.1.18), encoded by F597_RS0116020. MetaNetX MNXR82885.
- 5,10-Methylenetetrahydrofolate + NADP+ ⇌ 5,10-Methenyltetrahydrofolate + NADPH in the cytoplasm. Methylenetetrahydrofolate Dehydrogenase (NADP) (EC 1.5.1.5), encoded by F597_RS0100465 and F597_RS0100465. Rhea 22815; KEGG R01220; MetaNetX MNXR101749.
- 5-Methyltetrahydrofolate + NADP+ ⇌ 2 H+ + 5,10-Methylenetetrahydrofolate + NADPH in the cytoplasm. methylenetetrahydrofolate reductase NADPH2 (EC 1.5.1.20), encoded by F597_RS0109725. MetaNetX MNXR3645.
- GTP + H2O → Formamidopyrimidine nucleoside triphosphate in the cytoplasm. GTP 7, 8-8, 9-Dihydrolase (EC 3.5.4.16), encoded by F597_RS0111660. MetaNetX MNXR2834.
- Formamidopyrimidine nucleoside triphosphate + H2O → 2,5-Diaminopyrimidine nucleoside triphosphate + Formate + H+ in the cytoplasm. Formamidopyrimidine Nucleoside Triphosphate 7, 8-8, 9-Dihydrolase (EC 3.5.4.16), encoded by F597_RS0111660. MetaNetX MNXR85297.
- 2,5-Diaminopyrimidine nucleoside triphosphate → 2,5-Diamino-6-(5-triphosphoryl-3,4-trihydroxy-2-oxopentyl)- amino-4-oxopyrimidine in the cytoplasm. GTP 7, 8-8, 9-Dihydrolase (EC 3.5.4.16), encoded by F597_RS0111660. MetaNetX MNXR74388.
- 7,8-dihydroneopterin 3-triphosphate(4-) + H2O → 2,5-Diamino-6-(5-triphosphoryl-3,4-trihydroxy-2-oxopentyl)- amino-4-oxopyrimidine in the cytoplasm. 2-Amino-4-Hydroxy-6- (Erythro-1, 2, 3-Trihydroxypropyl) Dihydropteridine Triphosphate 7, 8-8, 9-Dihydrolase (EC 3.5.4.16), encoded by F597_RS0111660. MetaNetX MNXR74304.

Genes: F597_RS0118070, F597_RS0109185, F597_RS0118075, F597_RS0116310, F597_RS20600, F597_RS0108890, F597_RS0102615, F597_RS0112930, F597_RS0113670, F597_RS0108205, F597_RS0113820, F597_RS0105470, F597_RS0108245, F597_RS0105690, F597_RS0113060, F597_RS0116020, F597_RS0110840, F597_RS0116005, F597_RS20360, F597_RS0115230, F597_RS0109725, F597_RS0100465, F597_RS0111660

Subsystem: Folate metabolism